# Novobiocin biosynthesis - Candidatus Sulfidibacterium hydrothermale
KEGG pathway shyr00401
Organism: Candidatus Sulfidibacterium hydrothermale (Prokaryotes > Bacteria > Bacteroidota > Sulfidibacterium)
Projected from a reference pathway through KEGG orthologs, so not all of it need apply to this organism.
Class: Metabolism > Biosynthesis of other secondary metabolites

[Reactions]
* L-Tyrosine <=> 3-(4-Hydroxyphenyl)pyruvate. L-Tyrosine + 2-Oxoglutarate <=> 3-(4-Hydroxyphenyl)pyruvate + L-Glutamate (R00734, EC 2.6.1.1, 2.6.1.9). Catalysed by aspartate aminotransferase: LA303_03995, LA303_08665; histidinol-phosphate aminotransferase: hisC (LA303_11090).
* Prephenate => 3-(4-Hydroxyphenyl)pyruvate. Prephenate + NAD+ <=> 3-(4-Hydroxyphenyl)pyruvate + CO2 + NADH + H+ (R01728, EC 1.3.1.12). Catalysed by prephenate dehydrogenase: LA303_01980.
